Organism: Leptothrix ochracea L12. Proteins placed by automatic annotation (unreviewed entries).

Member: anhydro-N-acetylmuramic acid kinase (EC 2.7.1.170). Genes: anmK (LepocDRAFT_00000540, I4Z535)
  1,6-anhydro-N-acetyl-beta-muramate + ATP + H2O = N-acetyl-D-muramate 6-phosphate + ADP + H(+) [RHEA:24952]

Pathway: peptidoglycan recycling (cell wall biogenesis) in Leptothrix ochracea L12.
